Selenocysteinyl-tRNA(Sec) biosynthesis in Aspergillus nomiae NRRL 13137

Class: Aminoacyl-tRNA biosynthesis. Proteins placed by automatic annotation (unreviewed entries).

Other members. Genes: ANOM_006744 (A0A0L1ISW0), ANOM_004224 (A0A0L1J8U7)
